Glycine, serine and threonine metabolism in Pseudoxanthomonas dokdonensis DSM 21858
Subsystem of EMBL GEMs Pseudoxanthomonas dokdonensis DSM 21858, a genome-scale metabolic model of Pseudoxanthomonas dokdonensis DSM 21858. It holds 3 reactions and 1 gene.
The model file names no subsystems; reactions are grouped by the subsystem or pathway that their identifiers have in BiGG, VMH, KEGG or MetaCyc, so a group may be only a fragment of its pathway.

1. Betaine-aldehyde dehydrogenase (BETALDHx), EC 1.2.1.8
   Betaine aldehyde + H2O + NAD+ => Glycine betaine + 2 H+ + NADH  (cytosol)

2. L-cysteine (CYS), EC 4.2.1.22
   Hydrogen sulfide + L-Serine => L-Cysteine + H2O  (cytosol)
   Genes: WP_057658308.1

3. Dihydrolipoamide dehydrogenase (LPD5)
   NAD+ + Dihydrolipoyl carrier protein LarG => H+ + NADH + Lipoyl carrier protein LarG  (cytosol)